EMBL GEMs Desulfovibrio fructosivorans JJ: Tyrosine, Tryptophan, and Phenylalanine Metabolism
Organism: Desulfovibrio fructosivorans JJ
22 reactions and 30 genes.
The model file names no subsystems; reactions are grouped by the subsystem or pathway that their identifiers have in BiGG, VMH, KEGG or MetaCyc, so a group may be only a fragment of its pathway.

1. 3-deoxy-D-arabino-heptulosonate 7-phosphate synthetase (DDPA), EC 2.5.1.54
   D-Erythrose 4-phosphate + H2O + Phosphoenolpyruvate → 2-Dehydro-3-deoxy-D-arabino-heptonate 7-phosphate + Phosphate  (cytosol)

2. 3-dehydroquinate synthase (DHQS), EC 4.2.3.4
   2-Dehydro-3-deoxy-D-arabino-heptonate 7-phosphate → 3-Dehydroquinate + Phosphate  (cytosol)
   Genes: WP_005991882.1

3. 3-dehydroquinate dehydratase, irreversible (DHQTi), EC 4.2.1.10
   3-Dehydroquinate → 3-Dehydroshikimate + H2O  (cytosol)
   Genes: WP_005994852.1

4. Shikimate dehydrogenase (SHK3Dr), EC 1.1.1.282
   3-Dehydroshikimate + H+ + NADPH ⇌ NADP+ + Shikimate  (cytosol)
   Genes: WP_005996942.1

5. Shikimate kinase (SHKK), EC 2.7.1.71
   ATP + Shikimate → ADP + H+ + Shikimate 5-phosphate  (cytosol)
   Genes: WP_005995681.1 or WP_043794660.1

6. 3-phosphoshikimate 1-carboxyvinyltransferase (PSCVT), EC 2.5.1.19
   Phosphoenolpyruvate + Shikimate 5-phosphate ⇌ 5-O-(1-Carboxyvinyl)-3-phosphoshikimate + Phosphate  (cytosol)
   Genes: WP_005994638.1

7. Chorismate synthase (CHORS), EC 4.2.3.5
   5-O-(1-Carboxyvinyl)-3-phosphoshikimate → Chorismate + Phosphate  (cytosol)
   Genes: WP_005990912.1

8. Anthranilate synthase (ANS), EC 4.1.3.27
   Chorismate + L-Glutamine → Anthranilate + L-Glutamate + H+ + Pyruvate  (cytosol)
   Genes: WP_005994642.1 or WP_005994644.1 or (WP_005994642.1 and WP_005994644.1)

9. Anthranilate phosphoribosyltransferase (ANPRT), EC 2.4.2.18
   Anthranilate + 5-Phospho-alpha-D-ribose 1-diphosphate → Diphosphate + N-(5-Phospho-D-ribosyl)anthranilate  (cytosol)
   Genes: WP_005994642.1 or WP_005994644.1 or WP_005994647.1

10. Phosphoribosylanthranilate isomerase (irreversible) (PRAIi), EC 5.3.1.24
   N-(5-Phospho-D-ribosyl)anthranilate → 1-(2-Carboxyphenylamino)-1-deoxy-D-ribulose 5-phosphate  (cytosol)
   Genes: WP_005994649.1

11. Indole-3-glycerol-phosphate synthase (IGPS), EC 4.1.1.48
   1-(2-Carboxyphenylamino)-1-deoxy-D-ribulose 5-phosphate + H+ → C'-(3-Indolyl)-glycerol 3-phosphate + CO2 + H2O  (cytosol)
   Genes: WP_005994648.1

12. Tryptophan synthase (indoleglycerol phosphate) (TRPS1), EC 4.2.1.20
   C'-(3-Indolyl)-glycerol 3-phosphate + L-Serine → Glyceraldehyde 3-phosphate + H2O + L-Tryptophan  (cytosol)
   Genes: WP_005994650.1 or (WP_005994650.1 and WP_005994651.1) or (WP_005994651.1 and WP_005994866.1)

13. Tryptophan synthase (indoleglycerol phosphate) (TRPS3), EC 4.2.1.20
   C'-(3-Indolyl)-glycerol 3-phosphate → Glyceraldehyde 3-phosphate + Indole  (cytosol)
   Genes: WP_005994651.1

14. Tryptophan synthase (indole) (TRPS2), EC 4.2.1.20
   Indole + L-Serine → H2O + L-Tryptophan  (cytosol)
   Genes: WP_005994650.1 or WP_005994866.1

15. Phenylalanine transaminase (PHETA1), EC 2.6.1.9
   2-Oxoglutarate + L-Phenylalanine ⇌ L-Glutamate + Phenylpyruvate  (cytosol)
   Genes: WP_005989901.1 or WP_005991777.1 or WP_005992636.1 or WP_005992954.1 or WP_005993915.1 or WP_005994181.1 or WP_005995519.1 or WP_005996100.1 or WP_005996382.1

16. Tyrosine transaminase (TYRTA), EC 2.6.1.1, 2.6.1.5, 2.6.1.57
   2-Oxoglutarate + L-Tyrosine ⇌ 3-(4-Hydroxyphenyl)pyruvate + L-Glutamate  (cytosol)
   Genes: WP_005991777.1 or WP_005992636.1 or WP_005992954.1 or WP_005993915.1 or WP_005994181.1 or WP_005995519.1 or WP_005996100.1 or WP_005996382.1

17. Indolepyruvate ferredoxin oxidoreductase (hydroxyphenylpyvurate) (IOR3b)
   3-(4-Hydroxyphenyl)pyruvate + CoA + Ferredoxin (oxidized form 4:2) ⇌ CO2 + H+ + 4 Hydroxyphenylacetyl CoA C29H42N7O18P3S + Ferredoxin (reduced form 4:2)  (cytosol)
   Genes: WP_005996996.1 and WP_005996997.1 and WP_005996998.1 and WP_005996999.1

18. Indolepyruvate ferredoxin oxidoreductase (phenylpyvurate) (IOR2b)
   CoA + Phenylpyruvate + Ferredoxin (oxidized form 4:2) ⇌ CO2 + H+ + Phenylacetyl-CoA + Ferredoxin (reduced form 4:2)  (cytosol)
   Genes: WP_005996996.1 and WP_005996997.1 and WP_005996998.1 and WP_005996999.1

19. Indolepyruvate ferredoxin oxidoreductase (IORb)
   CoA + Indolepyruvate + Ferredoxin (oxidized form 4:2) ⇌ CO2 + H+ + Ferredoxin (reduced form 4:2) + S-2-(indol-3-yl)acetyl-CoA  (cytosol)
   Genes: WP_005996996.1 and WP_005996997.1 and WP_005996998.1 and WP_005996999.1

20. Chorismate mutase (CHORM), EC 5.4.99.5
   Chorismate → Prephenate  (cytosol)
   Genes: WP_005994636.1 or WP_005994640.1

21. Prephenate dehydrogenase (PPND), EC 1.3.1.12
   NAD+ + Prephenate → 3-(4-Hydroxyphenyl)pyruvate + CO2 + NADH  (cytosol)
   Genes: WP_005994640.1

22. Prephenate dehydratase (PPNDH), EC 4.2.1.91
   H+ + Prephenate → CO2 + H2O + Phenylpyruvate  (cytosol)
   Genes: WP_005994636.1

Genes: WP_005994642.1, WP_005994644.1, WP_005994647.1, WP_005994636.1, WP_005994640.1, WP_005990912.1, WP_005991882.1, WP_005994852.1, WP_005994648.1, WP_005996996.1, WP_005996997.1, WP_005996998.1, WP_005996999.1, WP_005989901.1, WP_005991777.1, WP_005992636.1, WP_005992954.1, WP_005993915.1, WP_005994181.1, WP_005995519.1, WP_005996100.1, WP_005996382.1, WP_005994649.1, WP_005994638.1, WP_005996942.1, WP_005995681.1, WP_043794660.1, WP_005994650.1, WP_005994651.1, WP_005994866.1